# Pag.A05G001707.11.v3.1
Organism: Populus alba x Populus glandulosa

Receptors in cell-cell communication lists:
Pag.A02G002558.1.v3.1: listed by PlantPhoneDB; from orthologs
Pag.B03G001906.1.v3.1: listed by PlantPhoneDB; from orthologs
Pag.B03G001906.2.v3.1: listed by PlantPhoneDB; from orthologs
Pag.B03G001906.3.v3.1: listed by PlantPhoneDB; from orthologs
Pag.B03G001906.4.v3.1: listed by PlantPhoneDB; from orthologs